Pathway: Glycerolipid metabolism - Streptomyces tendae
KEGG pathway stee00561
Organism: Streptomyces tendae (Prokaryotes > Bacteria > Actinomycetota > Streptomyces)
Projected from a reference pathway through KEGG orthologs, so not all of it need apply to this organism.
Only part of this genome's gene assignments is listed here.
Class: Metabolism > Lipid metabolism

Reactions
1-Acyl-sn-glycerol 3-phosphate => Phosphatidate. Phosphatidate + CoA <=> 1-Acyl-sn-glycerol 3-phosphate + Acyl-CoA (R02241, EC 2.3.1.51). Catalysed by 1-acyl-sn-glycerol-3-phosphate acyltransferase: F3L20_10020.
sn-Glycerol 3-phosphate => Glycerol. sn-Glycerol 3-phosphate + H2O <=> Glycerol + Orthophosphate (R00841, EC 3.1.3.21). Catalysed by glycerol-1-phosphatase: F3L20_08910.
Glycerol => sn-Glycerol 3-phosphate. ATP + Glycerol <=> ADP + sn-Glycerol 3-phosphate (R00847, EC 2.7.1.30). Catalysed by glycerol kinase: glpK (F3L20_09545), glpK (F3L20_10860), glpK (F3L20_23500).
Digalactosyl-diacylglycerol => 1,2-Diacyl-3-beta-D-galactosyl-sn-glycerol. Digalactosyl-diacylglycerol + H2O <=> 1,2-Diacyl-3-beta-D-galactosyl-sn-glycerol + D-Galactose (R04470, EC 3.2.1.22). Catalysed by alpha-galactosidase: F3L20_19720, F3L20_19740.
Glycerone => Glycerone phosphate. Phosphoenolpyruvate + Glycerone <=> Pyruvate + Glycerone phosphate (R01012, EC 2.7.1.121). Catalysed by phosphoenolpyruvate---glycerone phosphotransferase subunit DhaK: dhaK (F3L20_21995); phosphoenolpyruvate---glycerone phosphotransferase subunit DhaL: dhaL (F3L20_22000).
D-Glyceraldehyde <=> D-Glycerate. D-Glyceraldehyde + NAD+ + H2O <=> D-Glycerate + NADH + H+ (R01752, EC 1.2.1.3). Catalysed by aldehyde dehydrogenase (NAD+): F3L20_01750, F3L20_04395, F3L20_09300, F3L20_32185, F3L20_33550.
Glycerol <=> D-Glyceraldehyde. Glycerol + NADP+ <=> D-Glyceraldehyde + NADPH + H+ (R01041, EC 1.1.1.2). Catalysed by alcohol dehydrogenase (NADP+): F3L20_04510, F3L20_19180.
